# Protein export - Mycoplasmoides fastidiosum
KEGG pathway mfd03060
Organism: Mycoplasmoides fastidiosum (Prokaryotes > Bacteria > Mycoplasmatota > Mycoplasmoides)
The steps and any description are KEGG's general ones. This genome's genes are matched to them by orthology.
Class: Genetic Information Processing > Folding, sorting and degradation

Genes
* secY (NPA10_01020): preprotein translocase subunit SecY [K03076]
* secG (NPA10_01540): preprotein translocase subunit SecG [K03075]
* secA (NPA10_04250): preprotein translocase subunit SecA [K03070; EC 7.4.2.8]
* ffh (NPA10_02590): signal recognition particle protein [K03106; EC 3.6.5.4]
* ffs (NPA10_00140): signal recognition particle sRNA small type [K01983]
* ftsY (NPA10_03085): signal recognition particle-docking protein FtsY [K03110]
